Inositol phosphate metabolism - Pantoea phytobeneficialis
KEGG pathway ppho00562
Organism: Pantoea phytobeneficialis (Prokaryotes > Bacteria > Enterobacteria > Pantoea)
The steps and any description are KEGG's general ones. This genome's genes are matched to them by orthology.
Class: Metabolism > Carbohydrate metabolism

## Reactions
  1D-myo-Inositol 3-phosphate => myo-Inositol. 1D-myo-Inositol 3-phosphate + H2O <=> myo-Inositol + Orthophosphate (R01187, EC 3.1.3.25). Catalysed by myo-inositol-1(or 4)-monophosphatase: CTZ24_04705, CTZ24_13885, CTZ24_21365, CTZ24_26105.
  Inositol 1-phosphate => myo-Inositol. Inositol 1-phosphate + H2O <=> myo-Inositol + Orthophosphate (R01185, EC 3.1.3.25). Catalysed by myo-inositol-1(or 4)-monophosphatase: CTZ24_04705, CTZ24_13885, CTZ24_21365, CTZ24_26105.
  myo-Inositol <=> 2,4,6/3,5-Pentahydroxycyclohexanone. myo-Inositol + NAD+ <=> 2,4,6/3,5-Pentahydroxycyclohexanone + NADH + H+ (R01183, EC 1.1.1.18). Catalysed by myo-inositol 2-dehydrogenase / D-chiro-inositol 1-dehydrogenase: CTZ24_02015, CTZ24_18925, iolG (CTZ24_21115).
  2,4,6/3,5-Pentahydroxycyclohexanone <=> 3D-3,5/4-Trihydroxycyclohexane-1,2-dione. 2,4,6/3,5-Pentahydroxycyclohexanone <=> 3D-3,5/4-Trihydroxycyclohexane-1,2-dione + H2O (R02782, EC 4.2.1.44). Catalysed by inosose dehydratase: CTZ24_02055, iolE (CTZ24_18920).
  3D-3,5/4-Trihydroxycyclohexane-1,2-dione => 5-Deoxy-D-glucuronate. 3D-3,5/4-Trihydroxycyclohexane-1,2-dione + H2O <=> 5-Deoxy-D-glucuronate (R08603, EC 3.7.1.22). Catalysed by 3D-(3,5/4)-trihydroxycyclohexane-1,2-dione acylhydrolase (decyclizing): iolD (CTZ24_18930).
  5-Deoxy-D-glucuronate <=> 2-Deoxy-5-keto-D-gluconic acid (R08503, EC 5.3.1.30). Catalysed by 5-deoxy-glucuronate isomerase: iolB (CTZ24_18980).
  2-Deoxy-5-keto-D-gluconic acid => 2-Deoxy-5-keto-D-gluconic acid 6-phosphate. 2-Deoxy-5-keto-D-gluconic acid + ATP <=> 2-Deoxy-5-keto-D-gluconic acid 6-phosphate + ADP (R05661, EC 2.7.1.92). Catalysed by 5-dehydro-2-deoxygluconokinase: iolC (CTZ24_18935).
  3-Oxopropanoate => Acetyl-CoA. 3-Oxopropanoate + CoA + NAD+ <=> Acetyl-CoA + CO2 + NADH + H+ (R00705, EC 1.2.1.18, 1.2.1.27). Catalysed by malonate-semialdehyde dehydrogenase (acetylating) / methylmalonate-semialdehyde dehydrogenase: mmsA (CTZ24_18985).
  3-Oxopropanoate => Acetyl-CoA. 3-Oxopropanoate + CoA + NADP+ <=> Acetyl-CoA + CO2 + NADPH + H+ (R00706, EC 1.2.1.18). Catalysed by malonate-semialdehyde dehydrogenase (acetylating) / methylmalonate-semialdehyde dehydrogenase: mmsA.
  Glycerone phosphate => D-Glyceraldehyde 3-phosphate. D-Glyceraldehyde 3-phosphate <=> Glycerone phosphate (R01015, EC 5.3.1.1). Catalysed by triosephosphate isomerase (TIM): CTZ24_19715, CTZ24_26785.
  myo-Inositol 4-phosphate => myo-Inositol. myo-Inositol 4-phosphate + H2O <=> myo-Inositol + Orthophosphate (R01186, EC 3.1.3.25). Catalysed by myo-inositol-1(or 4)-monophosphatase: CTZ24_04705, CTZ24_13885, CTZ24_21365, CTZ24_26105.
  Phytic acid => Inositol 1,2,3,5,6-pentakisphosphate. Phytic acid + H2O <=> Inositol 1,2,3,5,6-pentakisphosphate + Orthophosphate (R03372, EC 3.1.3.26). Catalysed by 4-phytase / acid phosphatase: CTZ24_04700, CTZ24_26115.
  1D-chiro-Inositol <=> 1-Keto-D-chiro-inositol. 1D-chiro-Inositol + NAD+ <=> 1-Keto-D-chiro-inositol + NADH + H+ (R09951, EC 1.1.1.369). Catalysed by myo-inositol 2-dehydrogenase / D-chiro-inositol 1-dehydrogenase: CTZ24_02015, CTZ24_18925, iolG.
  1-Keto-D-chiro-inositol <=> 2,4,6/3,5-Pentahydroxycyclohexanone (R09952, EC 5.3.99.11). Catalysed by 2-keto-myo-inositol isomerase: CTZ24_18990.
